EMBL GEMs Nocardia tenerifensis NBRC 101015: Methylglyoxal Metabolism
Organism: Nocardia tenerifensis NBRC 101015
5 reactions and 10 genes.
The model file names no subsystems; reactions are grouped by the subsystem or pathway that their identifiers have in BiGG, VMH, KEGG or MetaCyc, so a group may be only a fragment of its pathway.

1. Methylglyoxal synthase (MGSA), EC 4.2.3.3
   Dihydroxyacetone phosphate → Methylglyoxal + Phosphate  (cytosol)
   Genes: WP_040732798.1 (can also be spontaneous)

2. Aldose reductase (methylglyoxal) (ALR2), EC 1.1.1.-
   H+ + Methylglyoxal + Nicotinamide adenine dinucleotide phosphate - reduced → Acetol + Nicotinamide adenine dinucleotide phosphate  (cytosol)
   Genes: WP_040733255.1 or WP_040741334.1 or WP_051186275.1 or WP_085998318.1

3. D-Lactaldehyde:NAD+ 1-oxidoreductase (LALDO2x), EC 1.1.1.79
   H+ + Methylglyoxal + Nicotinamide adenine dinucleotide - reduced → D-Lactaldehyde + Nicotinamide adenine dinucleotide  (cytosol)
   Genes: WP_040738833.1 or WP_040742770.1

4. Lactoylglutathione lyase (LGTHL), EC 4.4.1.5
   Reduced glutathione + Methylglyoxal → (R)-S-Lactoylglutathione  (cytosol)
   Genes: WP_040737013.1 or WP_040743283.1

5. Hydroxyacylglutathione hydrolase (GLYOX), EC 3.1.2.6
   H2O + (R)-S-Lactoylglutathione → Reduced glutathione + H+ + D-Lactate  (cytosol)
   Genes: WP_040733343.1

Genes: WP_040733255.1, WP_040741334.1, WP_051186275.1, WP_085998318.1, WP_040733343.1, WP_040738833.1, WP_040742770.1, WP_040737013.1, WP_040743283.1, WP_040732798.1